Riboflavin biosynthesis in Halorubrum tropicale

Class: Cofactor biosynthesis. Proteins placed by automatic annotation (unreviewed entries).

Sub-pathway: 2-hydroxy-3-oxobutyl phosphate from D-ribulose 5-phosphate
Step 1 of 1: 3,4-dihydroxy-2-butanone-4-phosphate synthase (EC 4.1.99.12). Genes: AMR74_12680 (A0A0N0UAP5)
  D-ribulose 5-phosphate = (2S)-2-hydroxy-3-oxobutyl phosphate + formate + H(+) [RHEA:18457]

Sub-pathway: riboflavin from 2-hydroxy-3-oxobutyl phosphate and 5-amino-6-(D-ribitylamino)uracil
Step 1 of 2: 6,7-dimethyl-8-ribityllumazine synthase (EC 2.5.1.78). Genes: ribH (AMR74_11960, A0A0N0UAF4)
  (2S)-2-hydroxy-3-oxobutyl phosphate + 5-amino-6-(D-ribitylamino)uracil = 6,7-dimethyl-8-(1-D-ribityl)lumazine + phosphate + 2 H2O + H(+) [RHEA:26152]

Not placed at a step:
Member: 2,5-diamino-6-(ribosylamino)-4(3H)-pyrimidinone 5'-phosphate reductase (EC 1.1.1.302). Genes: AMR74_08890 (A0A0M9AQH2)
  2,5-diamino-6-(1-D-ribitylamino)pyrimidin-4(3H)-one 5'-phosphate + NAD(+) = 2,5-diamino-6-(1-D-ribosylamino)pyrimidin-4(3H)-one 5'-phosphate + NADH + H(+) [RHEA:27274]
  2,5-diamino-6-(1-D-ribitylamino)pyrimidin-4(3H)-one 5'-phosphate + NADP(+) = 2,5-diamino-6-(1-D-ribosylamino)pyrimidin-4(3H)-one 5'-phosphate + NADPH + H(+) [RHEA:27278]
